A KEGG organism pathway
Organism: Thermoanaerobacter wiegelii (Prokaryotes > Bacteria > Clostridia > Thermoanaerobacter)
The steps and any description are KEGG's general ones. This genome's genes are matched to them by orthology.

Reaction sequence 1 (genes listed for only part of it):
(1) Pyruvate + Thiamin diphosphate => 2-(alpha-Hydroxyethyl)thiamine diphosphate. Reaction R00014. No gene is listed for this step.
(2) 2-(alpha-Hydroxyethyl)thiamine diphosphate + Enzyme N6-(lipoyl)lysine => [Dihydrolipoyllysine-residue acetyltransferase] S-acetyldihydrolipoyllysine + Thiamin diphosphate. Reaction R03270. No gene is listed for this step.
(3) [Dihydrolipoyllysine-residue acetyltransferase] S-acetyldihydrolipoyllysine <=> Acetyl-CoA + Enzyme N6-(dihydrolipoyl)lysine. Acetyl-CoA + Enzyme N6-(dihydrolipoyl)lysine <=> CoA + [Dihydrolipoyllysine-residue acetyltransferase] S-acetyldihydrolipoyllysine (R02569, EC 2.3.1.12). Catalysed by pyruvate dehydrogenase E2 component (dihydrolipoyllysine-residue acetyltransferase): Thewi_1627, Thewi_2360.
Alternative to steps 1-3: Pyruvate => Acetyl-CoA. Pyruvate + CoA + NAD+ <=> Acetyl-CoA + CO2 + NADH + H+ (R00209, EC 1.2.1.104). Catalysed by dihydrolipoyl dehydrogenase: Thewi_0096, Thewi_0296; pyruvate dehydrogenase E2 component (dihydrolipoyllysine-residue acetyltransferase): Thewi_1627, Thewi_2360. Alternatively: 2 Reduced ferredoxin + Acetyl-CoA + CO2 + 2 H+ <=> 2 Oxidized ferredoxin + Pyruvate + CoA (R01196, EC 1.2.7.1, 1.2.7.11). Catalysed by 2-oxoglutarate/2-oxoacid ferredoxin oxidoreductase subunit alpha: Thewi_1295, Thewi_2183; 2-oxoglutarate/2-oxoacid ferredoxin oxidoreductase subunit beta: Thewi_1296, Thewi_2182; pyruvate-ferredoxin/flavodoxin oxidoreductase: Thewi_0500, Thewi_2348. Alternatively: Pyruvate + CoA + Oxidized flavodoxin <=> Acetyl-CoA + CO2 + Reduced flavodoxin (R10866, EC 1.2.8.1). Catalysed by pyruvate-ferredoxin/flavodoxin oxidoreductase: Thewi_0500, Thewi_2348.
(4) Enzyme N6-(dihydrolipoyl)lysine <=> Enzyme N6-(lipoyl)lysine. Enzyme N6-(dihydrolipoyl)lysine + NAD+ <=> Enzyme N6-(lipoyl)lysine + NADH + H+ (R07618, EC 1.8.1.4). Catalysed by dihydrolipoyl dehydrogenase: Thewi_0096, Thewi_0296.

Reaction sequence 2:
(1) Acetyl-CoA <=> Acetyl phosphate. Acetyl-CoA + Orthophosphate <=> CoA + Acetyl phosphate (R00230, EC 2.3.1.8). Catalysed by phosphate acetyltransferase: Thewi_1436.
(2) Acetyl phosphate <=> Acetate. ATP + Acetate <=> ADP + Acetyl phosphate (R00315, EC 2.7.2.1). Catalysed by acetate kinase: Thewi_1435.

Further reactions:
Pyruvate <=> Phosphoenolpyruvate. ATP + Pyruvate + Orthophosphate <=> AMP + Phosphoenolpyruvate + Diphosphate (R00206, EC 2.7.9.1). Catalysed by pyruvate, orthophosphate dikinase: Thewi_1066.
Phosphoenolpyruvate => Pyruvate. ATP + Pyruvate <=> ADP + Phosphoenolpyruvate (R00200, EC 2.7.1.40). Catalysed by pyruvate kinase: Thewi_1786.
Acetyl phosphate => Acetate. Acetyl phosphate + H2O <=> Acetate + Orthophosphate (R00317, EC 3.6.1.7). Catalysed by acylphosphatase: Thewi_1692.
Acetyl-CoA => Acetoacetyl-CoA. 2 Acetyl-CoA <=> CoA + Acetoacetyl-CoA (R00238, EC 2.3.1.9). Catalysed by acetyl-CoA C-acetyltransferase: Thewi_0622.
Acetyl-CoA => (R)-2-Hydroxybutane-1,2,4-tricarboxylate. Acetyl-CoA + H2O + 2-Oxoglutarate <=> (R)-2-Hydroxybutane-1,2,4-tricarboxylate + CoA (R00271, EC 2.3.3.14). Catalysed by homocitrate synthase NifV: Thewi_0531.
(S)-Malate <=> Pyruvate. (S)-Malate + NAD+ <=> Pyruvate + CO2 + NADH + H+ (R00214, EC 1.1.1.38). Catalysed by malate dehydrogenase (oxaloacetate-decarboxylating): Thewi_2294.
Acetyl-CoA => alpha-Isopropylmalate. alpha-Isopropylmalate + CoA <=> Acetyl-CoA + 3-Methyl-2-oxobutanoic acid + H2O (R01213, EC 2.3.3.13). Catalysed by 2-isopropylmalate synthase: Thewi_0015, Thewi_1774.
Oxaloacetate <=> Phosphoenolpyruvate. ATP + Oxaloacetate <=> ADP + Phosphoenolpyruvate + CO2 (R00341, EC 4.1.1.49). Catalysed by phosphoenolpyruvate carboxykinase (ATP): Thewi_1745.
Phosphoenolpyruvate => Pyruvate. Nucleoside triphosphate + Pyruvate <=> NDP + Phosphoenolpyruvate (R02320, EC 2.7.1.40). Catalysed by pyruvate kinase: Thewi_1786.
Oxaloacetate => Pyruvate. Oxaloacetate + 2 Sodium cation <=> Pyruvate + CO2 + 2 Sodium cation (R12212, EC 7.2.4.2). Catalysed by oxaloacetate decarboxylase (Na+ extruding) subunit alpha: Thewi_1290; carboxybiotin decarboxylase: Thewi_0248, Thewi_1760.
(S)-Malate <=> Fumarate. (S)-Malate <=> Fumarate + H2O (R01082, EC 4.2.1.2). Catalysed by fumarate hydratase subunit alpha: Thewi_0086; fumarate hydratase subunit beta: Thewi_0087.
(S)-Lactate <=> Pyruvate. (S)-Lactate + NAD+ <=> Pyruvate + NADH + H+ (R00703, EC 1.1.1.27). Catalysed by L-lactate dehydrogenase: Thewi_0277.
Acetaldehyde <=> Acetyl-CoA. Acetaldehyde + CoA + NAD+ <=> Acetyl-CoA + NADH + H+ (R00228, EC 1.2.1.10). Catalysed by acetaldehyde dehydrogenase / alcohol dehydrogenase: Thewi_2535.
Ethanol <=> Acetaldehyde. Ethanol + NAD+ <=> Acetaldehyde + NADH + H+ (R00754, EC 1.1.1.1). Catalysed by acetaldehyde dehydrogenase / alcohol dehydrogenase: Thewi_2535.
(R)-S-Lactoylglutathione => (R)-Lactate. (R)-S-Lactoylglutathione + H2O <=> Glutathione + (R)-Lactate (R01736, EC 3.1.2.6). Catalysed by hydroxyacylglutathione hydrolase: Thewi_1173.
(R)-S-Lactoylglutathione <=> Methylglyoxal. (R)-S-Lactoylglutathione <=> Glutathione + Methylglyoxal (R02530, EC 4.4.1.5). Catalysed by lactoylglutathione lyase: Thewi_1191.

The pathway described above: Pyruvate metabolism - Thermoanaerobacter wiegelii
KEGG pathway twi00620
Class: Metabolism > Carbohydrate metabolism

Modules complete in this genome:
Phosphate acetyltransferase-acetate kinase pathway, acetyl-CoA => acetate (M00579)
Pyruvate oxidation, pyruvate => acetyl-CoA (M00307)
